L-arabinan degradation in Globisporangium ultimum DAOM BR144

Class: Glycan metabolism. Proteins placed by automatic annotation (unreviewed entries).

Other members. Genes: PYU1_G004192 (K3WGW1), PYU1_G004194 (K3WGW3)
